A KEGG organism pathway
Organism: Thermococcus cleftensis (Prokaryotes > Archaea > Methanobacteriota > Thermococcus)
The steps and any description are KEGG's general ones. This genome's genes are matched to them by orthology.

Genes:
* CL1_1390: ATP:dephospho-CoA triphosphoribosyl transferase [K05966; EC 2.4.2.52]
* CL1_1264: NADP-dependent malic enzyme [K00027; EC 1.1.1.38]
* CL1_0545: Nitrogen regulatory protein P-II (glnB) [K04751]
* CL1_0909: glutamine synthetase [K01915; EC 6.3.1.2]
* CL1_1404: acetyl-CoA acetyltransferase [K00626; EC 2.3.1.9]
* CL1_0184: putative UDP-N-acetylglucosamine 2-epimerase [K01791; EC 5.1.3.14]
* CL1_0183: putative UDP-N-acetyl-D-mannosaminuronate dehydrogenase [K02472; EC 1.1.1.336]

The pathway described above: Two-component system - Thermococcus cleftensis
KEGG pathway thm02020
Class: Environmental Information Processing > Signal transduction
